MapMan bin: Protein biosynthesis > organelle machinery > plastidial ribosome > large ribosomal subunit proteome > component psRPL29
Species: Olea europaea
Database: MapMan bin assignment (PLAZA 5.0)
Identifier: 17.7.2.1.25
Parent bin: Protein biosynthesis > organelle machinery > plastidial ribosome > large ribosomal subunit proteome

Genes assigned to this bin (1):
- Oeu002170.1
